679663.3 (emmamglass/ProbioticsAndWomensHealth): Amino sugar and nucleotide sugar metabolism
Organism: Corynebacterium canis
13 reactions and 10 genes.
The model file names no subsystems; reactions are grouped by the subsystem or pathway that their identifiers have in BiGG, VMH, KEGG or MetaCyc, so a group may be only a fragment of its pathway.
The model names genes by KEGG entries, such as cmq:B840_01440. These are probably homologs, not this organism's own genes.

reaction | equation | compartment | EC | gene rule | PMID
UDP-N-acetylmuramate:NADP+ oxidoreductase | UDP-MurNAc + NADP ⇌ UDP-N-acetylglucosamine enolpyruvate + NADPH + H+ | cytosol | 1.1.1.158, 1.3.1.98 | cmq:B840_01440 | -
UDP-N-acetylmuramate:NADP+ oxidoreductase | UDP-MurNAc + NAD ⇌ NADH + H+ + UDP-N-acetylglucosamine enolpyruvate | cytosol | 1.1.1.158, 1.3.1.98 | cmq:B840_01440 | -
CDP-4-dehydro-3,6-dideoxy-D-glucose:NAD+ 3-oxydoreductase | CDP-4-dehydro-3,6-dideoxy-D-glucose + H2O + NAD ⇌ CDP-4-dehydro-6-deoxy-D-glucose + NADH + H+ | cytosol | 1.17.1.1 | acz:Acaty_c1287 | -
CDP-4-dehydro-3,6-dideoxy-D-glucose:NADP+ 3-oxydoreductase | H2O + NADP + CDP-4-dehydro-3,6-dideoxy-D-glucose ⇌ NADPH + H+ + CDP-4-dehydro-6-deoxy-D-glucose | cytosol | 1.17.1.1 | acz:Acaty_c1287 | -
Protein-N(pai)-phosphohistidine:sugar N(pai)-phosphotransferase | N-Acetylmuramate + Protein N-pros-phosphohistidine ⇌ 2-acetamido-3-O-[(1R)-1-carboxylatoethyl]-2-deoxy-6-O-phosphonato-beta-D-glucopyranose + Protein histidine | cytosol | 2.7.1.69 | cted:CTEST_05410 | -
N-Acetyl-D-glucosamine 6-phosphate 2-epimerase | N-Acetyl-D-glucosamine 6-phosphate ⇌ N-Acetylmannosamine 6-phosphate | cytosol | 5.1.3.9 | caqu:CAQU_07645 | -
N-Acetyl-D-glucosamine-6-phosphate amidohydrolase | H2O + N-Acetyl-D-glucosamine 6-phosphate ⇌ Acetate + D-Glucosamine phosphate | cytosol | 3.5.1.25 | cde:CDHC02_0465 | -
Phosphoglucosamine Mutase | D-Glucosamine phosphate ⇌ D-Glucosamine1-phosphate | cytosol | 5.4.2.10 | caz:CARG_08105 | -
Glucosamine-1-Phosphate N-Acetyltransferase | D-Glucosamine1-phosphate + Acetyl-CoA → CoA + H+ + N-Acetyl-D-glucosamine1-phosphate | cytosol | 2.3.1.157 | caz:CARG_03305 | -
Udp-N-Acetylglucosamine Diphosphorylase | N-Acetyl-D-glucosamine1-phosphate + UTP ⇌ UDP-N-acetylglucosamine + PPi | cytosol | 2.7.7.23 | caz:CARG_03305 | -
Phosphoenolpyruvate:Udp-N-Acetyl-D-Glucosamine 1-Carboxyvinyl-Transferase | UDP-N-acetylglucosamine + Phosphoenolpyruvate → UDP-N-acetylglucosamine enolpyruvate + Phosphate | cytosol | 2.5.1.7 | caqu:CAQU_10265 | -
D-Glucosamine-6-Phosphate Aminohydrolase (Ketol Isomerizing) | H2O + D-Glucosamine phosphate ⇌ NH3 + 6-O-phosphonato-beta-D-fructofuranose | cytosol | 3.5.99.6 | caqu:CAQU_07640 | -
UDP-2,4-bis(acetamido)-2,4,6-trideoxy-beta-L-altropyranose hydrolase | UDP-2,4-bis(acetamido)-2,4,6-trideoxy-beta-L-altropyranose + H2O ⇌ 2,4-Bis(acetamido)-2,4,6-trideoxy-beta-L-altropyranose + UDP | cytosol | 3.6.1.57 | tmar:MARIT_2741 | -